Organism: Magnolia biondii
Source: MapMan bin assignment (PLAZA 5.0)

Nitrilase (2):
MBI17_g11951_MAGBIO MBI17_g34508_MAGBIO

MapMan bin: Clade-specific metabolism > Brassicaceae > glucosinolate degradation
Identifier: 30.1.2
Parent bin: Clade-specific metabolism > Brassicaceae
Child terms with annotated genes: Clade-specific metabolism > Brassicaceae > glucosinolate degradation > nitrilase (2)
